# Protein translocation > endoplasmic reticulum > co-translational insertion system > Sec61 subcomplex > subunit alpha

Organism: Petunia axillaris
Source: MapMan bin assignment (PLAZA 5.0)

Genes assigned to this bin (3):
- Peaxi162Scf02098g00011
- Peaxi162Scf00202g02025
- Peaxi162Scf00692g00316

Identifier: 23.3.1.3.1
Parent bin: Protein translocation > endoplasmic reticulum > co-translational insertion system > Sec61 subcomplex
